One subsystem of EMBL GEMs Nocardioides exalbidus DSM 22017, a genome-scale metabolic model of Nocardioides exalbidus DSM 22017: 3 reactions and 6 genes.
The model file names no subsystems; reactions are grouped by the subsystem or pathway that their identifiers have in BiGG, VMH, KEGG or MetaCyc, so a group may be only a fragment of its pathway.

reaction | equation | compartment | EC | gene rule | PMID
Fatty acid  CoA ligase  hexadecanoate | ATP + Coenzyme A + Hexadecanoate (n-C16:0) => AMP + Palmitoyl-CoA (n-C16:0CoA) + Diphosphate | cytosol | 6.2.1.3 | WP_090967818.1 or WP_090968102.1 or WP_090969918.1 or WP_090970062.1 or WP_090970498.1 or WP_090971789.1 | -
Fatty acid  CoA ligase  hexadecenoate | ATP + Coenzyme A + Hexadecenoate (n-C16:1) => AMP + Hexadecenoyl-CoA (n-C16:1CoA) + Diphosphate | cytosol | - | WP_090967818.1 or WP_090968102.1 or WP_090970062.1 or WP_090970498.1 | -
Fatty acid  CoA ligase  octadecenoate | ATP + Coenzyme A + Octadecenoate (n-C18:1) => AMP + Octadecenoyl-CoA (n-C18:1CoA) + Diphosphate | cytosol | - | WP_090967818.1 or WP_090968102.1 or WP_090970062.1 or WP_090970498.1 | -

Subsystem: Fatty acid activation